Lipopolysaccharide biosynthesis in Prosthecodimorpha hirschii

Class: Bacterial outer membrane biogenesis. Proteins placed by automatic annotation (unreviewed entries).

Member: 3-deoxy-8-phosphooctulonate synthase (EC 2.5.1.55). Genes: kdsA (ABB55_28100, A0A0P6VFC2)
  D-arabinose 5-phosphate + phosphoenolpyruvate + H2O = 3-deoxy-alpha-D-manno-2-octulosonate-8-phosphate + phosphate [RHEA:14053]
